Organism: Propioniciclava coleopterorum. Proteins placed by automatic annotation (unreviewed entries).

Sub-pathway: UDP-N-acetyl-alpha-D-glucosamine from N-acetyl-alpha-D-glucosamine 1-phosphate
Step 1 of 1: UDP-N-acetylglucosamine diphosphorylase (EC 2.7.7.23); glucosamine-1-phosphate N-acetyltransferase (EC 2.3.1.157). Genes: glmU (G7070_04145, A0A6G7Y468)
  N-acetyl-alpha-D-glucosamine 1-phosphate + UTP + H(+) = UDP-N-acetyl-alpha-D-glucosamine + diphosphate [RHEA:13509]
  alpha-D-glucosamine 1-phosphate + acetyl-CoA = N-acetyl-alpha-D-glucosamine 1-phosphate + CoA + H(+) [RHEA:13725]

Pathway: UDP-N-acetyl-alpha-D-glucosamine biosynthesis (nucleotide-sugar biosynthesis) in Propioniciclava coleopterorum.
